One subsystem of Path2Models BMID000000142071, a genome-scale metabolic model of Cyanobacterium stanieri (strain ATCC 29140 / PCC 7202): 18 reactions and 16 genes.
The model assigns no subsystems; reactions are grouped by the KEGG pathway of their KEGG reaction, so a group may be only a fragment of its pathway. Arrows are two-way because the pipeline did not curate directions.

1. alpha-D-Glucose 6-phosphate ketol-isomerase, EC 5.3.1.9
   beta-D-fructofuranose 6-phosphate(2-) ⇌ alpha-D-glucose 6-phosphate(2-)  (intracellular)
   Genes: Cyast_2738
   KEGG R02740

2. alpha-D-Glucose 1-phosphate 1,6-phosphomutase, EC 5.4.2.10, 5.4.2.2, 5.4.2.5, 5.4.2.6, 5.4.2.8
   alpha-D-glucose 6-phosphate(2-) ⇌ alpha-D-glucose 1-phosphate(2-)  (intracellular)
   Genes: Cyast_2445
   KEGG R00959

3. ATP:alpha-D-glucose-1-phosphate adenylyltransferase, EC 2.7.7.27
   H(+) + ATP + alpha-D-glucose 1-phosphate(2-) ⇌ diphosphate(3-) + ADP-D-glucose  (intracellular)
   Genes: Cyast_0104
   KEGG R00948

4. ADP-glucose:1,4-alpha-D-glucan 4-alpha-D-glucosyltransferase, EC 2.4.1.21
   linear maltodextrin + ADP ⇌ ADP-D-glucose + linear maltodextrin  (intracellular)
   Genes: Cyast_0208 or Cyast_2401
   KEGG R02421, R06049

5. 1,4-alpha-D-Glucan:1,4-alpha-D-glucan 6-alpha-D-(1,4-alpha-D-glucano)-transferase, EC 2.4.1.18
   linear maltodextrin ⇌ starch  (intracellular)
   Genes: Cyast_0985
   KEGG R02110, R06186

6. 1,4-alpha-D-Glucan glucanohydrolase, EC 3.2.1.1
   starch ⇌ starch + H2O  (intracellular)
   Genes: Cyast_0150
   KEGG R02108, R06209

7. 1,4-alpha-D-Glucan:orthophosphate alpha-D-glucosyltransferase, EC 2.4.1.1
   linear maltodextrin + alpha-D-glucose 1-phosphate(2-) ⇌ starch + phosphate  (intracellular)
   Genes: Cyast_2859
   KEGG R02111, R06185

8. R09995
   alpha,alpha-trehalose ⇌ starch  (intracellular)
   Genes: Cyast_1775
   KEGG R09995

9. 1,4-alpha-D-Glucan:1,4-alpha-D-glucan 4-alpha-D-glycosyltransferase, EC 2.4.1.25
   maltose ⇌ D-glucopyranose + linear maltodextrin  (intracellular)
   Genes: Cyast_0825
   KEGG R05196, R06069

10. ATP:alpha-D-glucose 6-phosphotransferase, EC 2.7.1.1, 2.7.1.2
   H(+) + alpha-D-glucose 6-phosphate(2-) + ADP ⇌ ATP + alpha-D-glucose  (intracellular)
   Genes: Cyast_1558
   KEGG R01786

11. D-Glucoside glucohydrolase, EC 3.2.1.21
   H2O + D-glucoside ⇌ a primary alcohol + alpha-D-glucose  (intracellular)
   Genes: Cyast_0331
   KEGG R03527

12. maltose glucohydrolase, EC 3.2.1.20
   maltose + H2O ⇌ 2 alpha-D-glucose  (intracellular)
   Genes: Cyast_0825
   KEGG R00028, R06084

13. alpha-D-Glucose 6-phosphate phosphohydrolase, EC 3.1.3.9
   H2O + alpha-D-glucose 6-phosphate(2-) ⇌ phosphate + alpha-D-glucose  (intracellular)
   Genes: Cyast_1558
   KEGG R01788

14. cellobiose glucohydrolase, EC 3.2.1.21
   H2O + cellobiose ⇌ 2 beta-D-glucose  (intracellular)
   Genes: Cyast_0331
   KEGG R00026

15. 1,4-beta-D-Glucan glucohydrolase, EC 3.2.1.21
   H2O + Cellulose ⇌ beta-D-glucose + Cellulose  (intracellular)
   Genes: Cyast_0331
   KEGG R02887, R06077

16. UDP-glucose:glycogen 4-alpha-D-glucosyltransferase, EC 2.4.1.12
   UDP + Cellulose ⇌ UDP-D-glucose(2-) + Cellulose  (intracellular)
   Genes: Cyast_0455 or Cyast_1339
   KEGG R02889, R06023

17. UDP-glucose:NAD+ 6-oxidoreductase, EC 1.1.1.22
   H2O + UDP-D-glucose(2-) + 2 NAD(+) ⇌ 3 H(+) + 2 NADH(2-) + UDP-alpha-D-glucuronate(3-)  (intracellular)
   Genes: Cyast_0885
   KEGG R00286

18. UDP-glucuronate 4-epimerase, EC 5.1.3.6
   UDP-alpha-D-galacturonate ⇌ UDP-alpha-D-glucuronate(3-)  (intracellular)
   Genes: Cyast_0712
   KEGG R01385

Genes: Cyast_2738, Cyast_2445, Cyast_1558, Cyast_0885, Cyast_0331, Cyast_0455, Cyast_1339, Cyast_0712, Cyast_0104, Cyast_0985, Cyast_0150, Cyast_2859, Cyast_0825, Cyast_0208, Cyast_2401, Cyast_1775

Subsystem: Starch and sucrose metabolism